Organism: Erpornis zantholeuca. Proteins placed by automatic annotation (unreviewed entries).

Other members. Genes: Gda (ERPZAN_R02611, A0A7L2XHC8)

Pathway: guanine degradation (purine metabolism) in Erpornis zantholeuca.
